Organism: Glossina austeni. Proteins placed by automatic annotation (unreviewed entries).

Member: glycerol-3-phosphate dehydrogenase (NAD(+)) (EC 1.1.1.8). Genes: GAUT012799 (A0A1A9UR87), GAUT039403 (A0A1A9VJI0), GAUT048929 (A0A1A9VVE3)
  sn-glycerol 3-phosphate + NAD(+) = dihydroxyacetone phosphate + NADH + H(+) [RHEA:11092]

Pathway: alpha-glycerophosphate cycle (phospholipid metabolism) in Glossina austeni.
